AMP biosynthesis via salvage pathway in Trichophyton violaceum

Class: Purine metabolism. Proteins placed by automatic annotation (unreviewed entries).

Sub-pathway: AMP from adenine
Step 1 of 1: adenine phosphoribosyltransferase (EC 2.4.2.7). Genes: A7D00_4600 (A0A178FFK5)
  AMP + diphosphate = 5-phospho-alpha-D-ribose 1-diphosphate + adenine [RHEA:16609]

Sub-pathway: AMP from adenosine
Step 1 of 1: adenosine kinase (EC 2.7.1.20). Genes: A7D00_5935 (A0A178FDB2)
  adenosine + ATP = AMP + ADP + H(+) [RHEA:20824]
